Pathway: Methane metabolism - Spathaspora passalidarum
KEGG pathway spaa00680
Organism: Spathaspora passalidarum (Eukaryotes > Fungi > Ascomycetes > Pichiomycetes)
Derived from the reference map by orthology, which does not show that the pathway is active here.
Class: Metabolism > Energy metabolism

Methane is metabolized principally by methanotrophs and methanogens in the global carbon cycle. Methanotrophs consume methane as the only source of carbon, while methanogens produce methane as a metabolic byproduct. Methylotrophs, which are microorganisms that can obtain energy for growth by oxidizing one-carbon compounds, such as methanol and methane, are situated between methanotrophs and methanogens. Methanogens can obtain energy for growth by converting a limited number of substrates to methane under anaerobic conditions. Three types of methanogenic pathways are known: CO2 to methane, methanol to methane, and acetate to methane. Methanogens use 2-mercaptoethanesulfonate (CoM; coenzyme M) as the terminal methyl carrier in methanogenesis and have four enzymes for CoM biosynthesis. Coenzyme B-Coenzyme M heterodisulfide reductase (Hdr), requiring for the final reaction steps of methanogenic pathway, is divided into two types: cytoplasmic HdrABC in most methanogens and membrane-bound HdrED in Methanosarcina species. In methanotrophs and methyltrophs methane is oxidized to form formaldehyde, which is at the diverging point for further oxidation to CO2 for energy source and assimilation for biosynthesis. There are three pathways that convert formaldehyde to C2 or C3 compounds: serine pathway, ribulose monophosphate pathway, and xylulose monophosphate pathway. The first two pathways are found in prokaryotes and the third is found in yeast. As a special case of methylotrophs, various amines can be used as carbon sources in trimethylamine metabolism.

## Serine biosynthesis, glycerate-3P => serine (module M00020, complete in this genome)
Step 1: 3-Phospho-D-glycerate => 3-Phosphonooxypyruvate. 3-Phospho-D-glycerate + NAD+ <=> 3-Phosphonooxypyruvate + NADH + H+ (R01513, EC 1.1.1.95). Catalysed by D-3-phosphoglycerate dehydrogenase / 2-oxoglutarate reductase: SPAPADRAFT_61363.
Step 2: 3-Phosphonooxypyruvate => O-Phospho-L-serine. O-Phospho-L-serine + 2-Oxoglutarate <=> 3-Phosphonooxypyruvate + L-Glutamate (R04173, EC 2.6.1.52). Catalysed by phosphoserine aminotransferase: SPAPADRAFT_60393.
Step 3: O-Phospho-L-serine => L-Serine. O-Phospho-L-serine + H2O <=> L-Serine + Orthophosphate (R00582, EC 3.1.3.3). Catalysed by phosphoserine phosphatase: SPAPADRAFT_60783.

## Formaldehyde assimilation, xylulose monophosphate pathway (module M00344, partly present)
Step 1: Formaldehyde => Glycerone. Reaction R01440. No gene is listed for this step.
Step 2: Glycerone => Glycerone phosphate. ATP + Glycerone <=> ADP + Glycerone phosphate (R01011, EC 2.7.1.29). Catalysed by triose/dihydroxyacetone kinase / FAD-AMP lyase (cyclizing): SPAPADRAFT_151697, SPAPADRAFT_139806, SPAPADRAFT_72612.
Step 3: Glycerone phosphate <=> D-Fructose 1,6-bisphosphate. D-Fructose 1,6-bisphosphate <=> Glycerone phosphate + D-Glyceraldehyde 3-phosphate (R01068, EC 4.1.2.13). Catalysed by fructose-bisphosphate aldolase, class II: FBA1 (SPAPADRAFT_62614).
Step 4: D-Fructose 1,6-bisphosphate => D-Fructose 6-phosphate. D-Fructose 1,6-bisphosphate + H2O <=> D-Fructose 6-phosphate + Orthophosphate (R00762, EC 3.1.3.11). Catalysed by fructose-1,6-bisphosphatase I: SPAPADRAFT_62487.

## Further reactions
Glycine => L-Serine. 5,10-Methylenetetrahydrofolate + Glycine + H2O <=> Tetrahydrofolate + L-Serine (R00945, EC 2.1.2.1). Catalysed by glycine hydroxymethyltransferase: SPAPADRAFT_63436, SPAPADRAFT_63507.
L-Serine => Hydroxypyruvate. L-Serine + Glyoxylate <=> Hydroxypyruvate + Glycine (R00588, EC 2.6.1.45). Catalysed by alanine-glyoxylate transaminase / serine-glyoxylate transaminase / serine-pyruvate transaminase: SPAPADRAFT_143334.
2-Phospho-D-glycerate <=> Phosphoenolpyruvate. 2-Phospho-D-glycerate <=> Phosphoenolpyruvate + H2O (R00658, EC 4.2.1.11). Catalysed by enolase 1/2/3: ENO1 (SPAPADRAFT_141919).
Acetate <=> Acetyl-CoA. ATP + Acetate + CoA <=> AMP + Diphosphate + Acetyl-CoA (R00235, EC 6.2.1.1). Catalysed by acetyl-CoA synthetase: ACS1 (SPAPADRAFT_135964), ACS2 (SPAPADRAFT_130864).
D-Fructose 6-phosphate => D-Fructose 1,6-bisphosphate. ATP + D-Fructose 6-phosphate <=> ADP + D-Fructose 1,6-bisphosphate (R00756, EC 2.7.1.11). Catalysed by 6-phosphofructokinase 1: PFK1 (SPAPADRAFT_141651), PFK2 (SPAPADRAFT_144542).
L-Serine => 5,10-Methylenetetrahydromethanopterin. L-Serine + 5,6,7,8-Tetrahydromethanopterin <=> 5,10-Methylenetetrahydromethanopterin + Glycine + H2O (R09099, EC 2.1.2.1). Catalysed by glycine hydroxymethyltransferase: SPAPADRAFT_63436, SPAPADRAFT_63507.
2-Phospho-D-glycerate <=> 3-Phospho-D-glycerate (R01518, EC 5.4.2.11). Catalysed by 2,3-bisphosphoglycerate-dependent phosphoglycerate mutase: SPAPADRAFT_58146, GPM1 (SPAPADRAFT_136791); 2,3-bisphosphoglycerate-dependent phosphoglycerate mutase: SPAPADRAFT_130940.
Formate => CO2. Formate + NAD+ <=> H+ + CO2 + NADH (R00519, EC 1.17.1.9). Catalysed by formate dehydrogenase: SPAPADRAFT_63487, SPAPADRAFT_63132.
S-(Hydroxymethyl)glutathione => S-Formylglutathione. S-(Hydroxymethyl)glutathione + NAD+ <=> S-Formylglutathione + NADH + H+ (R06983, EC 1.1.1.284). Catalysed by S-(hydroxymethyl)glutathione dehydrogenase / alcohol dehydrogenase: SPAPADRAFT_48840.
S-Formylglutathione => Formate. S-Formylglutathione + H2O <=> Formate + Glutathione (R00527, EC 3.1.2.12). Catalysed by S-formylglutathione hydrolase: SPAPADRAFT_54067.

## Modules complete in this genome
Serine biosynthesis, glycerate-3P => serine (M00020)
